(S)-3-hydroxy-3-methylglutaryl-CoA degradation in Neonectria ditissima

Class: Metabolic intermediate metabolism. Proteins placed by automatic annotation (unreviewed entries).

Sub-pathway: acetoacetate from (S)-3-hydroxy-3-methylglutaryl-CoA
Step 1 of 1: hydroxymethylglutaryl-CoA lyase (EC 4.1.3.4). Genes: AK830_g9057 (A0A0N8H5Z0), AK830_g11339 (A0A0P7AD69)
  (3S)-3-hydroxy-3-methylglutaryl-CoA = acetoacetate + acetyl-CoA [RHEA:24404]
